Lipid metabolism > fatty acid metabolism > citrate shuttle > MPC pyruvate carrier complex > component MPC1
Beta vulgaris subsp. vulgaris, MapMan bin assignment (MapMan store resource 534)

Identifier: 5.1.1.5.1
Parent bin: Lipid metabolism > fatty acid metabolism > citrate shuttle > MPC pyruvate carrier complex

Genes assigned to this bin (1):
- bv8_185220_npsn
